5-methoxycarbonylmethyl-2-thiouridine-tRNA biosynthesis in Microstroma glucosiphilum

Class: tRNA modification. Proteins placed by automatic annotation (unreviewed entries).

Member: tRNA carboxymethyluridine synthase (EC 2.3.1.311). Genes: BCV69DRAFT_165929 (A0A316U7S1)
  uridine(34) in tRNA + acetyl-CoA + S-adenosyl-L-methionine + H2O = 5-(carboxymethyl)uridine(34) in tRNA + 5'-deoxyadenosine + L-methionine + CoA + 2 H(+) [RHEA:61020]
Other members. Genes: UBA4 (BCV69DRAFT_253190, A0A316TZL2), URM1 (BCV69DRAFT_300316, A0A316U4U1), BCV69DRAFT_284181 (A0A316U530), BCV69DRAFT_293444 (A0A316U8H8), NCS6 (BCV69DRAFT_161915, A0A316UA05), BCV69DRAFT_297490 (A0A316UAD8), BCV69DRAFT_112523 (A0A316UDE5), BCV69DRAFT_279440 (A0A316UGQ6)
